LPS lipid A biosynthesis in Paenibacillus taihuensis

Class: Bacterial outer membrane biogenesis. Proteins placed by automatic annotation (unreviewed entries).

Member: glucosamine-1-phosphate N-acetyltransferase (EC 2.3.1.157); UDP-N-acetylglucosamine diphosphorylase (EC 2.7.7.23). Genes: glmU (A8990_15022, A0A3D9R0M7)
  alpha-D-glucosamine 1-phosphate + acetyl-CoA = N-acetyl-alpha-D-glucosamine 1-phosphate + CoA + H(+) [RHEA:13725]
  N-acetyl-alpha-D-glucosamine 1-phosphate + UTP + H(+) = UDP-N-acetyl-alpha-D-glucosamine + diphosphate [RHEA:13509]
